Organism: Streptomyces hawaiiensis. Proteins placed by automatic annotation (unreviewed entries).

Sub-pathway: UDP-alpha-D-glucuronate from UDP-alpha-D-glucose
Step 1 of 1: UDP-glucose 6-dehydrogenase (EC 1.1.1.22). Genes: CEB94_16645 (A0A6G5RES1)
  UDP-alpha-D-glucose + 2 NAD(+) + H2O = UDP-alpha-D-glucuronate + 2 NADH + 3 H(+) [RHEA:23596]

Pathway: UDP-alpha-D-glucuronate biosynthesis (nucleotide-sugar biosynthesis) in Streptomyces hawaiiensis.
